One subsystem of EMBL GEMs Leisingera methylohalidivorans DSM 14336 DSM 14336 MB2, a genome-scale metabolic model of Leisingera methylohalidivorans DSM 14336 DSM 14336 MB2: 146 reactions and 125 genes.
The model file names no subsystems; reactions are grouped by the subsystem or pathway that their identifiers have in BiGG, VMH, KEGG or MetaCyc, so a group may be only a fragment of its pathway.

1. 4-amino-4-deoxychorismate synthase, EC 2.6.1.85
   Chorismate + L-Glutamine => 4-amino-4-deoxychorismate + L-Glutamate  (cytosol)
   Genes: WP_024089309.1

2. 4-aminobenzoate synthase, EC 4.1.3.38
   4-amino-4-deoxychorismate => 4-Aminobenzoate + H+ + Pyruvate  (cytosol)
   Genes: WP_024089309.1 or WP_024090134.1

3. Dihydropteroate synthase, EC 2.5.1.15
   4-Aminobenzoate + 6-hydroxymethyl-dihydropterin pyrophosphate => Dihydropteroate + Diphosphate  (cytosol)
   Genes: WP_024090930.1

4. Dihydrofolate synthase, EC 6.3.2.17
   ATP + Dihydropteroate + L-Glutamate => ADP + 7,8-Dihydrofolate + H+ + Phosphate  (cytosol)
   Genes: WP_024090930.1 or WP_024091875.1

5. Dihydrofolate reductase, EC 1.5.1.3
   7,8-Dihydrofolate + H+ + NADPH <=> NADP+ + 5,6,7,8-Tetrahydrofolate  (cytosol)
   Genes: WP_024089556.1

6. 1-deoxy-D-xylulose 5-phosphate synthase, EC 2.2.1.7
   Glyceraldehyde 3-phosphate + H+ + Pyruvate => CO2 + 1-deoxy-D-xylulose 5-phosphate  (cytosol)
   Genes: WP_024092215.1

7. 1-deoxy-D-xylulose reductoisomerase, EC 1.1.1.267
   1-deoxy-D-xylulose 5-phosphate + H+ + NADPH => 2-C-methyl-D-erythritol 4-phosphate + NADP+  (cytosol)
   Genes: WP_024090293.1

8. 2-C-methyl-D-erythritol 4-phosphate cytidylyltransferase, EC 2.7.7.60
   2-C-methyl-D-erythritol 4-phosphate + CTP + H+ => 4-(cytidine 5'-diphospho)-2-C-methyl-D-erythritol + Diphosphate  (cytosol)

9. 4-(cytidine 5'-diphospho)-2-C-methyl-D-erythritol kinase, EC 2.7.1.148
   4-(cytidine 5'-diphospho)-2-C-methyl-D-erythritol + ATP => 2-phospho-4-(cytidine 5'-diphospho)-2-C-methyl-D-erythritol + ADP + H+  (cytosol)
   Genes: WP_024088937.1

10. 2-C-methyl-D-erythritol 2,4-cyclodiphosphate synthase, EC 4.6.1.12
   2-phospho-4-(cytidine 5'-diphospho)-2-C-methyl-D-erythritol => 2-C-methyl-D-erythritol 2,4-cyclodiphosphate + CMP  (cytosol)
   Genes: WP_024090234.1

11. 2C-methyl-D-erythritol 2,4 cyclodiphosphate dehydratase
   2-C-methyl-D-erythritol 2,4-cyclodiphosphate + NADH => 1-hydroxy-2-methyl-2-(E)-butenyl 4-diphosphate + H2O + NAD+  (cytosol)
   Genes: WP_024090546.1

12. 1-hydroxy-2-methyl-2-(E)-butenyl 4-diphosphate reductase (dmpp), EC 1.17.1.2
   H+ + 1-hydroxy-2-methyl-2-(E)-butenyl 4-diphosphate + NADH => Dimethylallyl diphosphate + H2O + NAD+  (cytosol)
   Genes: WP_024088475.1 or WP_044008453.1

13. Dimethylallyltranstransferase, EC 2.5.1.1
   Dimethylallyl diphosphate + Isopentenyl diphosphate => Geranyl diphosphate + Diphosphate  (cytosol)
   Genes: WP_024088938.1 or WP_024092216.1

14. Geranyltranstransferase, EC 2.5.1.10
   Geranyl diphosphate + Isopentenyl diphosphate => Farnesyl diphosphate + Diphosphate  (cytosol)
   Genes: WP_024088938.1 or WP_024092216.1

15. Heme O synthase, EC 2.5.1.-
   Farnesyl diphosphate + H2O + Protoheme => Heme O + Diphosphate  (cytosol)
   Genes: WP_024090955.1

16. Octaprenyl pyrophosphate synthase, EC 2.5.1.90
   Farnesyl diphosphate + 5 Isopentenyl diphosphate => All-trans-Octaprenyl diphosphate + 5 Diphosphate  (cytosol)
   Genes: WP_024088938.1

17. 1,4-dihydroxy-2-naphthoate octaprenyltransferase
   1,4-Dihydroxy-2-naphthoate + All-trans-Octaprenyl diphosphate => 2-Demethylmenaquinone 8 + CO2 + H+ + Diphosphate  (cytosol)

18. S-adenosylmethione:2-demethylmenaquinone methyltransferase
   2-Demethylmenaquinone 8 + S-Adenosyl-L-methionine => S-Adenosyl-L-homocysteine + H+ + Menaquinone 8  (cytosol)
   Genes: WP_024092331.1

19. L-aspartate oxidase
   L-Aspartate + Menaquinone 8 => H+ + Iminoaspartate + Menaquinol 8  (cytosol)
   Genes: WP_024088709.1

20. Quinolinate synthase, EC 2.5.1.72
   Dihydroxyacetone phosphate + Iminoaspartate => 2 H2O + Phosphate + Quinolinate  (cytosol)
   Genes: WP_024088710.1

21. Nicotinate-nucleotide diphosphorylase (carboxylating), EC 2.4.2.19
   2 H+ + 5-Phospho-alpha-D-ribose 1-diphosphate + Quinolinate => CO2 + Nicotinate D-ribonucleotide + Diphosphate  (cytosol)
   Genes: WP_024088708.1 or WP_044008715.1

22. Hydroxybenzoate octaprenyltransferase, EC 2.5.1.39
   4-Hydroxybenzoate + All-trans-Octaprenyl diphosphate => 3-Octaprenyl-4-hydroxybenzoate + Diphosphate  (cytosol)
   Genes: WP_024088893.1

23. Octaprenyl-hydroxybenzoate decarboxylase, EC 4.1.1.98
   3-Octaprenyl-4-hydroxybenzoate + H+ => 2-Octaprenylphenol + CO2  (cytosol)

24. 2-Octaprenylphenol hydroxylase
   2-Octaprenylphenol + 0.5 O2 => 2-Octaprenyl-6-hydroxyphenol  (cytosol)
   Genes: WP_024092330.1

25. Undecaprenyl diphosphate synthase, EC 2.5.1, 2.5.1.31, 2.5.1.
   Farnesyl diphosphate + 8 Isopentenyl diphosphate => 8 Diphosphate + Undecaprenyl diphosphate  (cytosol)
   Genes: WP_024090295.1

26. Isopentenyl-diphosphate D-isomerase, EC 5.3.3.2
   Isopentenyl diphosphate <=> Dimethylallyl diphosphate  (cytosol)
   Genes: WP_024091923.1

27. 1-hydroxy-2-methyl-2-(E)-butenyl 4-diphosphate reductase (ipdp), EC 1.17.1.2
   H+ + 1-hydroxy-2-methyl-2-(E)-butenyl 4-diphosphate + NADH => H2O + Isopentenyl diphosphate + NAD+  (cytosol)
   Genes: WP_024088475.1 or WP_044008453.1

28. Pyridoxine 5'-phosphate synthase
   1-deoxy-D-xylulose 5-phosphate + NAD+ + O-Phospho-4-hydroxy-L-threonine => CO2 + H+ + 2 H2O + NADH + Pyridoxine 5'-phosphate + Phosphate  (cytosol)
   Genes: WP_024088481.1 and WP_024090386.1

29. Pyridoxine 5'-phosphate oxidase, EC 1.4.3.5
   O2 + Pyridoxine 5'-phosphate => Hydrogen peroxide + Pyridoxal 5'-phosphate  (cytosol)
   Genes: WP_024090030.1

30. D-alanine transaminase
   D-Alanine + Pyridoxal 5'-phosphate => Pyridoxamine 5'-phosphate + Pyruvate  (cytosol)
   Genes: WP_024088823.1 or WP_024089692.1 or (WP_024088823.1 and WP_024089692.1)

31. Hypothetical enyme, EC 3.1.3.74
   H2O + Pyridoxamine 5'-phosphate => Phosphate + Pyridoxamine  (cytosol)
   Genes: WP_024091544.1

32. Pyridoxamine 5'-phosphate oxidase, EC 1.4.3.5
   H2O + O2 + Pyridoxamine 5'-phosphate => Hydrogen peroxide + Ammonium + Pyridoxal 5'-phosphate  (cytosol)
   Genes: WP_024090030.1

33. Alanine transaminase
   L-Alanine + Pyridoxal 5'-phosphate => Pyridoxamine 5'-phosphate + Pyruvate  (cytosol)
   Genes: WP_024088823.1 or WP_024089692.1 or (WP_024088823.1 and WP_024089692.1)

34. Pyridoxal 5-phosphate phosphatase, EC 3.1.3.74
   H2O + Pyridoxal 5'-phosphate => Phosphate + Pyridoxal  (cytosol)
   Genes: WP_024091544.1

35. Pyridoxal kinase, EC 2.7.1.35
   ATP + Pyridoxal => ADP + H+ + Pyridoxal 5'-phosphate  (cytosol)

36. Pyridoxine 5-phosphate phosphatase, EC 3.1.3.74
   H2O + Pyridoxine 5'-phosphate => Phosphate + Pyridoxine  (cytosol)
   Genes: WP_024091544.1

37. Thiazole phosphate synthesis
   ATP + L-Cysteine + 1-deoxy-D-xylulose 5-phosphate + L-Tyrosine => 4-Methyl-5-(2-phosphoethyl)-thiazole + L-Alanine + AMP + CO2 + H+ + H2O + Diphosphate + 4-Hydroxy-benzyl alcohol  (cytosol)
   Genes: WP_024090789.1

38. Thiamine-phosphate diphosphorylase, EC 2.5.1.3
   2-Methyl-4-amino-5-hydroxymethylpyrimidine diphosphate + 4-Methyl-5-(2-phosphoethyl)-thiazole + H+ => Diphosphate + Thiamin monophosphate  (cytosol)
   Genes: WP_024090790.1 or WP_024090792.1

39. Thiamine-phosphate kinase, EC 2.7.4.16
   ATP + Thiamin monophosphate => ADP + Thiamine diphosphate  (cytosol)

40. Thiamin pyrophosphatase, EC 3.6.1.15
   H2O + Thiamine diphosphate => H+ + Phosphate + Thiamin monophosphate  (cytosol)
   Genes: WP_024088914.1

41. Gamma-glutamylcysteine synthetase, EC 6.3.2.2
   ATP + L-Cysteine + L-Glutamate => ADP + Gamma-L-Glutamyl-L-cysteine + H+ + Phosphate  (cytosol)

42. Glutathione synthetase, EC 6.3.2.3
   ATP + Gamma-L-Glutamyl-L-cysteine + Glycine => ADP + Reduced glutathione + H+ + Phosphate  (cytosol)
   Genes: WP_024088642.1

43. Formaldehyde glutathione ligase (spontaneous), EC 4.4.1.22
   Formaldehyde + Reduced glutathione <=> Hydroxymethylglutathione  (cytosol)
   Genes: none (spontaneous)

44. Formaldehyde dehydrogenase, EC 1.1.1, 1.1.1.284
   Hydroxymethylglutathione + NAD+ <=> S-Formylglutathione + H+ + NADH  (cytosol)
   Genes: WP_024091104.1

45. S-Formylglutathione hydralase, EC 3.1.2.12
   S-Formylglutathione + H2O => Formate + Reduced glutathione + H+  (cytosol)
   Genes: WP_024091865.1

46. Glutathione oxidoreductase, EC 1.8.1.7
   Oxidized glutathione + H+ + NADPH <=> 2 Reduced glutathione + NADP+  (cytosol)
   Genes: WP_024089401.1

47. Glutamyl-tRNA synthetase, EC 6.1.1.24
   ATP + L-Glutamate + TRNA (Glu) => AMP + L-Glutamyl-tRNA(Glu) + Diphosphate  (cytosol)
   Genes: WP_024088672.1 or WP_024090045.1

48. Glutamyl-tRNA reductase, EC 1.2.1.70
   L-Glutamyl-tRNA(Glu) + H+ + NADPH => L-Glutamate 1-semialdehyde + NADP+ + TRNA (Glu)  (cytosol)

49. Glutamate-1-semialdehyde aminotransferase, EC 5.4.3.8
   L-Glutamate 1-semialdehyde <=> 5-Amino-4-oxopentanoate  (cytosol)
   Genes: WP_024089053.1

50. Porphobilinogen synthase, EC 4.2.1.24
   2 5-Amino-4-oxopentanoate => H+ + 2 H2O + Porphobilinogen  (cytosol)
   Genes: WP_024090219.1

51. Hydroxymethylbilane synthase, EC 4.3.1.8
   H2O + 4 Porphobilinogen => Hydroxymethylbilane + 4 Ammonium  (cytosol)

52. Uroporphyrinogen-III synthase, EC 4.2.1.75
   Hydroxymethylbilane => H2O + Uroporphyrinogen III  (cytosol)
   Genes: WP_024089137.1

53. Uroporphyrinogen methyltransferase, EC 2.1.1.107
   2 S-Adenosyl-L-methionine + Uroporphyrinogen III => 2 S-Adenosyl-L-homocysteine + Dihydrosirohydrochlorin + H+  (cytosol)
   Genes: WP_024089137.1 or WP_024092830.1

54. Sirohydrochlorin dehydrogenase (NAD), EC 1.3.1.76
   Dihydrosirohydrochlorin + NAD+ => H+ + NADH + Sirohydrochlorin  (cytosol)
   Genes: WP_024089137.1 or WP_024092830.1

55. Sirohydrochlorin ferrochelatase, EC 4.99.1.4
   Fe2+ + Sirohydrochlorin => 3 H+ + Siroheme  (cytosol)
   Genes: WP_024089137.1 or WP_024092830.1

56. Uroporphyrinogen decarboxylase (uroporphyrinogen III), EC 4.1.1.37
   4 H+ + Uroporphyrinogen III => 4 CO2 + Coproporphyrinogen III  (cytosol)
   Genes: WP_024088873.1

57. Coproporphyrinogen oxidase (O2 required), EC 1.3.3.3
   Coproporphyrinogen III + 2 H+ + O2 => 2 CO2 + 2 H2O + Protoporphyrinogen IX  (cytosol)
   Genes: WP_024088870.1

58. Protoporphyrinogen oxidase (aerobic), EC 1.3.3.4
   1.5 O2 + Protoporphyrinogen IX => 3 H2O + Protoporphyrin  (cytosol)
   Genes: WP_024090390.1 or WP_024091515.1 or WP_024092145.1

59. Ferrochelatase, EC 4.99.1.1
   Fe2+ + Protoporphyrin => 2 H+ + Protoheme  (cytosol)
   Genes: WP_024092109.1

60. Oxygen Independent coproporphyrinogen-III oxidase, EC 1.3.99.22
   2 S-Adenosyl-L-methionine + Coproporphyrinogen III => 2 CO2 + 2 5'-Deoxyadenosine + 2 L-Methionine + Protoporphyrinogen IX  (cytosol)
   Genes: WP_024092056.1 or WP_024092138.1

61. 5'-deoxyadenosine nuclosidase
   5'-Deoxyadenosine + H2O => 5'-deoxyribose + Adenine  (cytosol)

62. O-Phospho-4-hydroxy-L-threonine:2-oxoglutarate aminotransferase, EC 2.6.1.52
   L-Glutamate + 2-Oxo-3-hydroxy-4-phosphobutanoate <=> 2-Oxoglutarate + O-Phospho-4-hydroxy-L-threonine  (cytosol)

63. 4-Hydroxy-L-threonine synthase, EC 4.2.3.1
   H2O + O-Phospho-4-hydroxy-L-threonine => 4-Hydroxy-L-threonine + Phosphate  (cytosol)
   Genes: WP_024090950.1

64. 4-Hydroxy-L-threonine kinase, EC 2.7.1
   4-Hydroxy-L-threonine + ATP => ADP + H+ + O-Phospho-4-hydroxy-L-threonine  (cytosol)

65. S-adenosylmethione:2-demthylmenaquinole methyltransferase (menaquinone 8), EC 2.1.1.163
   2-Demethylmenaquinol 8 + S-Adenosyl-L-methionine => S-Adenosyl-L-homocysteine + H+ + Menaquinol 8  (cytosol)
   Genes: WP_024091257.1 or WP_024092331.1

66. 4-amino-2-methyl-5-phosphomethylpyrimidine synthetase
   5-amino-1-(5-phospho-D-ribosyl)imidazole + H2O => 4-Amino-2-methyl-5-phosphomethylpyrimidine + 2 Formate + 4 H+  (cytosol)
   Genes: WP_024090786.1

67. Phosphomethylpyrimidine kinase, EC 2.7.4.7
   4-Amino-2-methyl-5-phosphomethylpyrimidine + ATP => 2-Methyl-4-amino-5-hydroxymethylpyrimidine diphosphate + ADP  (cytosol)
   Genes: WP_024090792.1

68. 2-Methyl-4-amino-5-hydroxymethylpyrimidine diphosphatase
   2-Methyl-4-amino-5-hydroxymethylpyrimidine diphosphate + H2O => 4-Amino-2-methyl-5-phosphomethylpyrimidine + H+ + Phosphate  (cytosol)
   Genes: WP_024088914.1

69. 4-amino-2-methyl-5-phosphomethylpyrimidine synthetase
   5-amino-1-(5-phospho-D-ribosyl)imidazole + H2O + NAD+ => 4-Amino-2-methyl-5-phosphomethylpyrimidine + 2 Formate + 3 H+ + NADH  (cytosol)
   Genes: WP_024090786.1

70. Aspartate 1-decarboxylase, EC 4.1.1.15
   L-Aspartate + H+ => Beta-Alanine + CO2  (cytosol)
   Genes: WP_024091846.1

71. Pantothenate synthase, EC 6.3.2.1
   Beta-Alanine + ATP + (R)-Pantoate => AMP + H+ + (R)-Pantothenate + Diphosphate  (cytosol)
   Genes: WP_024091926.1

72. Pantothenate kinase, EC 2.7.1.33
   ATP + (R)-Pantothenate => D-4'-Phosphopantothenate + ADP + H+  (cytosol)
   Genes: WP_024090645.1

73. Phosphopantothenate-cysteine ligase, EC 6.3.2.5
   D-4'-Phosphopantothenate + CTP + L-Cysteine => N-((R)-4-Phosphopantothenoyl)-L-cysteine + CMP + H+ + Diphosphate  (cytosol)
   Genes: WP_024088650.1

74. Phosphopantothenoylcysteine decarboxylase, EC 4.1.1.36
   N-((R)-4-Phosphopantothenoyl)-L-cysteine + H+ => CO2 + Pantetheine 4'-phosphate  (cytosol)
   Genes: WP_024088650.1

75. Pantetheine-phosphate adenylyltransferase, EC 2.7.7.3
   ATP + H+ + Pantetheine 4'-phosphate => Dephospho-CoA + Diphosphate  (cytosol)
   Genes: WP_024090071.1

76. Dephospho-CoA kinase, EC 2.7.1.24
   ATP + Dephospho-CoA => ADP + CoA + H+  (cytosol)
   Genes: WP_024092148.1

77. L-aspartate oxidase
   L-Aspartate + Ubiquinone-8 => H+ + Iminoaspartate + Ubiquinol-8  (cytosol)
   Genes: WP_024088709.1

78. L-aspartate oxidase, EC 1.5.99
   L-Aspartate + Fumarate => H+ + Iminoaspartate + Succinate  (cytosol)
   Genes: WP_024088709.1

79. L-aspartate oxidase, EC 1.4.3.16
   L-Aspartate + O2 => H+ + Hydrogen peroxide + Iminoaspartate  (cytosol)
   Genes: WP_024088709.1

80. Biotin synthase (ala-L producing)
   L-Cysteine + Dethiobiotin => L-Alanine + Biotin + 2 H+  (cytosol)
   Genes: WP_024090785.1

81. Biotin synthase, EC 2.8.1.6
   Dethiobiotin + 2 Sulfur <=> Biotin + Hydrogen sulfide  (cytosol)

82. Biotin synthase, EC 2.8.1.6
   S-Adenosyl-L-methionine + Dethiobiotin + Sulfur => Biotin + 5'-Deoxyadenosine + H+ + L-Methionine  (cytosol)
   Genes: WP_024090785.1

83. Cyclic pyranopterin monophosphate synthase, EC 4.1.99.18
   GTP + H2O => Cyclic pyranopterin monophosphate + Diphosphate  (cytosol)
   Genes: WP_024090041.1 and WP_024090684.1

84. Molybdopterin synthase
   Cyclic pyranopterin monophosphate + Cu2+ + 2 MoaD Protein with thiocarboxylate => 5 H+ + 2 MoaD Protein with carboxylate + Molybdopterin  (cytosol)
   Genes: WP_024088889.1 and WP_024088890.1

85. Molybdopterin synthase sulfurylase
   ATP + H+ + MoaD Protein with carboxylate => MoaD Protein with bound AMP + Diphosphate  (cytosol)
   Genes: WP_024090791.1

86. MoaD sulfuration (nadh, assumed)
   IscS with bound sulfur + MoaD Protein with bound AMP + NADH => AMP + IscS sulfur acceptor protein + MoaD Protein with thiocarboxylate + NAD+  (cytosol)

87. ISC Cysteine desulfuration
   L-Cysteine + IscS sulfur acceptor protein => L-Alanine + IscS with bound sulfur  (cytosol)
   Genes: WP_024089902.1

88. Molybdopterin adenylyltransferase, EC 2.7.7.75
   ATP + H+ + Molybdopterin => Adenylated molybdopterin + Diphosphate  (cytosol)
   Genes: WP_024088911.1

89. Bis-molybdenum cofactor synthase
   Molybdenum cofactor + Adenylated molybdopterin => AMP + Bis-molybdenum cofactor + Cu2+  (cytosol)
   Genes: WP_024088929.1 or WP_024090042.1

90. Bis-molybdopterin guanine dinucleotide synthase (single GDP)
   Bis-molybdenum cofactor + GTP + H+ => Bis-molybdopterin mono-guanine dinucleotide + Diphosphate  (cytosol)
   Genes: WP_024088927.1 or WP_024088928.1 or WP_044008314.1 or (WP_024088927.1 and WP_024088928.1)

91. Bis-molybdopterin guanine dinucleotide synthase
   Bis-molybdopterin mono-guanine dinucleotide + GTP + H+ => Bis-molybdopterin guanine dinucleotide + Diphosphate  (cytosol)
   Genes: WP_024088927.1 or WP_024088928.1 or WP_044008314.1 or (WP_024088927.1 and WP_024088928.1)

92. Molybdenum cofactor synthase
   2 H+ + Molybdate + Adenylated molybdopterin => AMP + Cu2+ + H2O + Molybdenum cofactor  (cytosol)
   Genes: WP_024088929.1 or WP_024090042.1

93. 3,4-Dihydroxy-2-butanone-4-phosphate synthase, EC 4.1.99.12
   D-Ribulose 5-phosphate => 3,4-dihydroxy-2-butanone 4-phosphate + Formate + H+  (cytosol)
   Genes: WP_024090827.1 or WP_024091976.1

94. Riboflavin synthase, EC 2.5.1.78
   4-(1-D-Ribitylamino)-5-aminouracil + 3,4-dihydroxy-2-butanone 4-phosphate => 6,7-Dimethyl-8-(1-D-ribityl)lumazine + 2 H2O + Phosphate  (cytosol)

95. Riboflavin synthase, EC 2.5.1.9
   2 6,7-Dimethyl-8-(1-D-ribityl)lumazine => 4-(1-D-Ribitylamino)-5-aminouracil + Riboflavin  (cytosol)
   Genes: WP_024090826.1 or WP_024090828.1

96. Riboflavin kinase, EC 2.7.1.26
   ATP + Riboflavin => ADP + FMN + H+  (cytosol)
   Genes: WP_024089259.1

97. FMN adenylyltransferase, EC 2.7.7.2
   ATP + FMN + H+ => FAD + Diphosphate  (cytosol)
   Genes: WP_024089259.1

98. FMN reductase, EC 1.5.1.42
   FMN + H+ + NADH => Reduced FMN + NAD+  (cytosol)
   Genes: WP_024090556.1 or WP_024091714.1

99. FMN reductase, EC 1.5.1.39
   FMN + H+ + NADPH => Reduced FMN + NADP+  (cytosol)
   Genes: WP_024091714.1

100. Erythrose 4-phosphate dehydrogenase, EC 1.2.1.72
   D-Erythrose 4-phosphate + H2O + NAD+ <=> 4-Phospho-D-erythronate + 2 H+ + NADH  (cytosol)
   Genes: WP_024089040.1 or WP_024090069.1 or WP_052348706.1

101. Erythronate 4-phosphate (4per) dehydrogenase, EC 1.1.1.290
   4-Phospho-D-erythronate + NAD+ <=> H+ + NADH + 2-Oxo-3-hydroxy-4-phosphobutanoate  (cytosol)
   Genes: WP_024092321.1

102. GDP diphosphokinase, EC 2.7.6.5
   ATP + GDP => AMP + H+ + Guanosine 3',5'-bis(diphosphate)  (cytosol)
   Genes: WP_044008292.1

103. Guanosine-3',5'-bis(diphosphate) 3'-diphosphatase, EC 3.1.7.2
   H2O + Guanosine 3',5'-bis(diphosphate) => GDP + Diphosphate  (cytosol)
   Genes: WP_044008292.1

104. GTP cyclohydrolase I, EC 3.5.4.16
   GTP + H2O => 2-Amino-4-hydroxy-6-(erythro-1,2,3-trihydroxypropyl)dihydropteridine triphosphate + Formate + H+  (cytosol)
   Genes: WP_024089428.1 or WP_024089680.1

105. Dihydroneopterin triphosphate pyrophosphatase, EC 3.6.1.67
   2-Amino-4-hydroxy-6-(erythro-1,2,3-trihydroxypropyl)dihydropteridine triphosphate + H2O => Dihydroneopterin monophosphate + H+ + Diphosphate  (cytosol)
   Genes: WP_024088862.1 or WP_024091200.1 or WP_024091911.1 or WP_024092093.1 or WP_024092122.1

106. Dihydroneopterin monophosphate dephosphorylase, EC 3.6.1.-
   Dihydroneopterin monophosphate + H2O => Dihydroneopterin + Phosphate  (cytosol)
   Genes: WP_024088862.1 or WP_024091200.1 or WP_024091911.1

107. Dihydroneopterin aldolase reversible, EC 4.1.2.25
   Dihydroneopterin <=> 6-hydroxymethyl dihydropterin + Glycolaldehyde  (cytosol)
   Genes: WP_024090931.1 or WP_024091008.1

108. 6-hydroxymethyl-dihydropterin pyrophosphokinase, EC 2.7.6.3
   6-hydroxymethyl dihydropterin + ATP => 6-hydroxymethyl-dihydropterin pyrophosphate + AMP + H+  (cytosol)
   Genes: WP_044008291.1

109. GTP cyclohydrolase II (25drapp), EC 3.5.4.25
   GTP + 3 H2O => 2,5-Diamino-6-(ribosylamino)-4-(3H)-pyrimidinone 5'-phosphate + Formate + 2 H+ + Diphosphate  (cytosol)
   Genes: WP_024090827.1 or WP_024091976.1

110. Diaminohydroxyphosphoribosylaminopryrimidine deaminase (25drapp), EC 3.5.4.26
   2,5-Diamino-6-(ribosylamino)-4-(3H)-pyrimidinone 5'-phosphate + H+ + H2O => 5-Amino-6-(5'-phosphoribosylamino)uracil + Ammonium  (cytosol)
   Genes: WP_084013789.1

111. 5-amino-6-(5-phosphoribosylamino)uracil reductase, EC 1.1.1.193
   5-Amino-6-(5'-phosphoribosylamino)uracil + H+ + NADPH => 5-Amino-6-(5'-phosphoribitylamino)uracil + NADP+  (cytosol)
   Genes: WP_084013789.1

112. Pyrimidine phosphatase, EC 3.1.3.-
   5-Amino-6-(5'-phosphoribitylamino)uracil + H2O => 4-(1-D-Ribitylamino)-5-aminouracil + Phosphate  (cytosol)

113. GTP diphosphokinase, EC 2.7.6.5
   ATP + GTP => AMP + Guanosine 3'-diphosphate 5'-triphosphate + H+  (cytosol)
   Genes: WP_044008292.1

114. Guanosine 3'-diphosphate 5'-triphosphate 3'-diphosphatase, EC 3.1.7.2
   Guanosine 3'-diphosphate 5'-triphosphate + H2O => GTP + Diphosphate  (cytosol)
   Genes: WP_044008292.1

115. Guanosine-5'-triphosphate,3'-diphosphate diphosphatase, EC 3.6.1.40
   Guanosine 3'-diphosphate 5'-triphosphate + H2O => H+ + Phosphate + Guanosine 3',5'-bis(diphosphate)  (cytosol)
   Genes: WP_024089985.1

116. Hydroxymethylpyrimidine kinase (ATP), EC 2.7.1.49
   4-Amino-5-hydroxymethyl-2-methylpyrimidine + ATP => 4-Amino-2-methyl-5-phosphomethylpyrimidine + ADP + H+  (cytosol)
   Genes: WP_024090792.1

117. Isochorismate synthase, EC 5.4.4.2
   Chorismate <=> Isochorismate  (cytosol)

118. Isochorismatase, EC 3.3.2.1
   H2O + Isochorismate => 2,3-Dihydro-2,3-dihydroxybenzoate + Pyruvate  (cytosol)

119. 2,3-dihydro-2,3-dihydroxybenzoate dehydrogenase, EC 1.3.1.28
   2,3-Dihydro-2,3-dihydroxybenzoate + NAD+ <=> 2,3-Dihydroxybenzoate + H+ + NADH  (cytosol)
   Genes: WP_024091992.1

120. 2,3-dihydroxybenzoate adenylate synthase, EC 2.7.7.58
   2,3-Dihydroxybenzoate + ATP => (2,3-Dihydroxybenzoyl)adenylate + Diphosphate  (cytosol)

121. Enterochelin synthase
   3 (2,3-Dihydroxybenzoyl)adenylate + 3 L-seryl-AMP => 6 AMP + Enterochelin + 9 H+  (cytosol)
   Genes: WP_024091045.1

122. Lipoyl(octanoyl) transferase
   H+ + Octanoyl-ACP (n-C8:0ACP) => Acyl carrier protein + Octanoate (protein bound)  (cytosol)
   Genes: WP_024090909.1

123. Lipoate synthase
   [4Fe-4S] iron-sulfur cluster + 2 S-Adenosyl-L-methionine + H+ + NAD+ + Octanoate (protein bound) => [2Fe-2S] iron-sulfur cluster + 2 5'-Deoxyadenosine + 2 Fe2+ + Lipoate (protein bound) + 2 L-Methionine + NADH  (cytosol)
   Genes: WP_024091128.1

124. Biotin synthase
   [2Fe-2S] iron-sulfur cluster + S-Adenosyl-L-methionine + Dethiobiotin => [2Fe-1S] desulfurated iron-sulfur cluster + Biotin + 5'-Deoxyadenosine + H+ + L-Methionine  (cytosol)
   Genes: WP_024090785.1

125. SUF [2Fe-2S] regeneration
   [2Fe-1S] desulfurated iron-sulfur cluster + ATP + H2O + SufBCD scaffold complex + SufSE with bound sulfur => ADP + 5 H+ + Phosphate + SufBCD with bound [2Fe-2S] cluster + SufSE sulfur acceptor complex  (cytosol)
   Genes: WP_024089903.1 and WP_024089906.1 and WP_024089907.1 and WP_024089910.1 and WP_024090359.1

126. SUF [2Fe-2S] Synthesis II
   ATP + FADH2 + 2 Fe2+ + H2O + SufBCD with bound [2Fe-2S] cluster + 2 SufSE with bound sulfur => ADP + FAD + 7 H+ + Phosphate + SufBCD with two bound [2Fe-2S] clusters + 2 SufSE sulfur acceptor complex  (cytosol)

127. SUF [4Fe-4S] Reduction
   FADH2 + 2 H+ + SufBCD with two bound [2Fe-2S] clusters => FAD + SufBCD with bound [4Fe-4S] cluster  (cytosol)
   Genes: WP_024089903.1 and WP_024089906.1 and WP_024089907.1

128. SUF [4Fe-4S] Transfer
   4 H+ + SufBCD with bound [4Fe-4S] cluster => [4Fe-4S] iron-sulfur cluster + SufBCD scaffold complex  (cytosol)
   Genes: WP_024089903.1 and WP_024089906.1 and WP_024089907.1 and WP_024090564.1

129. SUF Cysteine desulfuration
   L-Cysteine + SufSE sulfur acceptor complex => L-Alanine + SufSE with bound sulfur  (cytosol)
   Genes: WP_024089910.1 and WP_024090359.1

130. SUF [2Fe-2S] Transfer
   4 H+ + SufBCD with bound [2Fe-2S] cluster => [2Fe-2S] iron-sulfur cluster + SufBCD scaffold complex  (cytosol)
   Genes: WP_024089903.1 and WP_024089906.1 and WP_024089907.1 and WP_024090564.1

131. 3-methyl-2-oxobutanoate hydroxymethyltransferase, EC 2.1.2.11
   3-Methyl-2-oxobutanoate + H2O + 5,10-Methylenetetrahydrofolate => 2-Dehydropantoate + 5,6,7,8-Tetrahydrofolate  (cytosol)
   Genes: WP_024091927.1 or WP_044008406.1

132. 2-dehydropantoate 2-reductase, EC 1.1.1.169
   2-Dehydropantoate + H+ + NADPH => NADP+ + (R)-Pantoate  (cytosol)
   Genes: WP_024090926.1

133. NAD diphosphatase, EC 3.6.1.9
   H2O + NAD+ => AMP + 2 H+ + NMN  (cytosol)
   Genes: WP_024088832.1 or WP_044008620.1

134. Nicotinamide-nucleotide adenylyltransferase, EC 2.7.7.18
   ATP + H+ + NMN => NAD+ + Diphosphate  (cytosol)
   Genes: WP_084013749.1

135. NAD kinase, EC 2.7.1.23
   ATP + NAD+ => ADP + H+ + NADP+  (cytosol)
   Genes: WP_024089693.1

136. NAD synthase (nh3), EC 6.3.1.5
   ATP + Deamino-NAD+ + Ammonium => AMP + H+ + NAD+ + Diphosphate  (cytosol)
   Genes: WP_024088669.1

137. Nmn hydrolysis, EC 3.1.3.5
   H2O + NMN => Phosphate + N Ribosylnicotinamide C11H15N2O5  (extracellular space)
   Genes: WP_024089682.1

138. Nicotinamidase, EC 3.5.1.19
   H2O + Nicotinamide => Nicotinate + Ammonium  (cytosol)
   Genes: WP_024091936.1 or WP_024092035.1

139. Nicotinic acid mononucleotide pyrophosphorylase, EC 6.3.4.21
   ATP + H2O + Nicotinate + 5-Phospho-alpha-D-ribose 1-diphosphate => ADP + Nicotinate D-ribonucleotide + Phosphate + Diphosphate  (cytosol)
   Genes: WP_024091934.1

140. Ribosylnicotinamide kinase, EC 2.7.1.22
   ATP + N Ribosylnicotinamide C11H15N2O5 => ADP + H+ + NMN  (cytosol)
   Genes: WP_024089442.1

141. (L-seryl)adenylate synthase
   ATP + H+ + L-Serine <=> Diphosphate + L-seryl-AMP  (cytosol)
   Genes: WP_024091044.1

142. O-succinylbenzoate-CoA synthase, EC 4.2.1.113
   2-Succinyl-6-hydroxy-2,4-cyclohexadiene-1-carboxylate => H2O + O-Succinylbenzoate  (cytosol)
   Genes: WP_024089055.1

143. O-succinylbenzoate-CoA ligase, EC 6.2.1.26
   ATP + CoA + O-Succinylbenzoate => AMP + Diphosphate + O-Succinylbenzoyl-CoA  (cytosol)
   Genes: WP_024089772.1

144. 1,4-dihydroxy-2-napthoyl-CoA synthase
   H+ + O-Succinylbenzoyl-CoA => 1,4-dihydroxy-2-napthoyl-CoA + H2O  (cytosol)

145. 1,4-dihydroxy-2-napthoyl-CoA thioesterase
   1,4-dihydroxy-2-napthoyl-CoA + H2O => CoA + 1,4-Dihydroxy-2-naphthoate + H+  (cytosol)
   Genes: WP_024090997.1

146. Thiamine kinase, EC 2.7.1.89
   ATP + Thiamin => ADP + H+ + Thiamin monophosphate  (cytosol)

Subsystem: Cofactor and Prosthetic Group Biosynthesis